Arginine biosynthesis - Qipengyuania algicola
KEGG pathway qid00220
Organism: Qipengyuania algicola (Prokaryotes > Bacteria > Alphaproteobacteria > Qipengyuania)
Derived from the reference map by orthology, which does not show that the pathway is active here.
Only part of this genome's gene assignments is listed here.
Class: Metabolism > Amino acid metabolism

## Reactions
- N-(L-Arginino)succinate => L-Arginine + Fumarate. N-(L-Arginino)succinate <=> Fumarate + L-Arginine (R01086, EC 4.3.2.1). Catalysed by argininosuccinate lyase: argH (ACFCW2_01645).
- Ammonia => L-Glutamine. ATP + L-Glutamate + Ammonia <=> ADP + Orthophosphate + L-Glutamine (R00253, EC 6.3.1.2). Catalysed by glutamine synthetase: glnA (ACFCW2_02000).
- L-Glutamine => Carbamoyl phosphate. 2 ATP + L-Glutamine + HCO3- + H2O <=> 2 ADP + Orthophosphate + L-Glutamate + Carbamoyl phosphate (R00575, EC 6.3.5.5). Catalysed by carbamoyl-phosphate synthase large subunit: carB (ACFCW2_12805).
- L-Glutamine => Ammonia. L-Glutamine + H2O <=> L-Glutamate + Ammonia (R00256, EC 6.3.5.5). Catalysed by carbamoyl-phosphate synthase large subunit: carB.
